MapMan bin: Solute transport > primary active transport > P-type ATPase superfamily > P4 family > phospholipid flippase complex > regulatory component ALIS
Species: Triticum dicoccoides
Database: MapMan bin assignment (PLAZA 5.0)
Identifier: 24.1.2.4.1.2
Parent bin: Solute transport > primary active transport > P-type ATPase superfamily > P4 family > phospholipid flippase complex

Genes assigned to this bin (14):
TRIDC5BG059600, TRIDC6BG027500, LOC119292072, LOC119312093, TRIDC5AG072940, TRIDC1BG058850, LOC119304158, TRIDC7BG061010, TRIDC7AG067150, TRIDC6AG021810, TRIDC5BG079630, TRIDC5AG055620, LOC119324272, LOC119303440
